Organism: Dissostichus mawsoni. Proteins placed by automatic annotation (unreviewed entries).

Sub-pathway: alpha-D-mannose 1-phosphate from D-fructose 6-phosphate
Step 1 of 2: mannose-6-phosphate isomerase (EC 5.3.1.8). Genes: F7725_023221 (A0A7J5Z0J0)
  D-mannose 6-phosphate = D-fructose 6-phosphate [RHEA:12356]
Step 2 of 2: phosphomannomutase (EC 5.4.2.8). Genes: F7725_003828 (A0A7J5YBE2), F7725_005123 (A0A7J5YUD6)
  alpha-D-mannose 1-phosphate = D-mannose 6-phosphate [RHEA:11140]

Not placed at a step:
Other members. Genes: F7725_017469 (A0A7J5Z552)

Pathway: GDP-alpha-D-mannose biosynthesis (nucleotide-sugar biosynthesis) in Dissostichus mawsoni.
